Trans-cinnamate biosynthesis in Macleaya cordata

Class: Phenylpropanoid metabolism. Proteins placed by automatic annotation (unreviewed entries).

Sub-pathway: trans-cinnamate from L-phenylalanine
Step 1 of 1: phenylalanine ammonia-lyase (EC 4.3.1.24); phenylalanine/tyrosine ammonia-lyase (EC 4.3.1.25). Genes: BVC80_8991g5 (A0A200QBN7), BVC80_209g115 (A0A200QD35), BVC80_1591g13 (A0A200QI55), BVC80_1835g459 (A0A200R5P5)
  L-phenylalanine = (E)-cinnamate + NH4(+) [RHEA:21384]
